Regulon: GRMZM2G127064 targets
Species: Zea mays
Database: PlantRegMap
Family: WRKY
Method: promoter scan with the factor's binding motif, no further support

Genes with the motif in their promoter (242):
GRMZM5G828278, GRMZM2G008892, GRMZM2G167999, GRMZM2G174458, GRMZM2G376905, GRMZM2G420141, GRMZM2G062673, GRMZM6G644461, GRMZM2G114050, GRMZM2G396418, GRMZM2G703185, GRMZM5G854710, GRMZM2G012611, GRMZM2G113613, AC203909.3_FG006, GRMZM2G310283, GRMZM2G074611, GRMZM5G872041, GRMZM2G452807, GRMZM2G096331, GRMZM2G426046, GRMZM2G053925, GRMZM2G091118, GRMZM2G169449, GRMZM2G395549,
GRMZM5G805540, GRMZM2G565441, GRMZM2G159570, GRMZM5G822180, GRMZM2G042636, GRMZM2G031827, GRMZM2G097316, GRMZM2G445100, GRMZM2G048313, GRMZM2G142609, AC195785.3_FG004, GRMZM2G085974, GRMZM2G062632, GRMZM2G051753, GRMZM2G315730, GRMZM2G139517, GRMZM2G438704, GRMZM6G513881, GRMZM2G111306, GRMZM2G080764, GRMZM2G040689, GRMZM2G366130, AC209651.2_FG001, GRMZM2G165629, GRMZM2G104989,
GRMZM5G868101, GRMZM2G041328, GRMZM2G067460, GRMZM2G127150, AC196025.3_FG010, GRMZM2G468260, GRMZM2G103079, GRMZM2G306727, GRMZM2G166963, GRMZM2G119812, GRMZM2G025441, AC206285.3_FG005, GRMZM2G398854, GRMZM2G702783, GRMZM2G152111, GRMZM2G078412, AC185300.4_FG002, GRMZM2G137535, GRMZM2G402239, GRMZM2G115705, GRMZM2G164141, AC218998.2_FG001, GRMZM2G013892, GRMZM2G027217, GRMZM2G315478,
GRMZM2G080041, GRMZM5G866940, GRMZM2G079547, GRMZM5G808787, AC194133.3_FG004, GRMZM2G303909, GRMZM2G142111, GRMZM2G174370, GRMZM2G459142, GRMZM2G430526, AC148152.3_FG001, GRMZM5G858784, GRMZM2G114952, GRMZM2G014282, GRMZM2G108016, AC187899.3_FG002, GRMZM5G874562, GRMZM2G155546, GRMZM2G080487, GRMZM2G549568, GRMZM2G117612, GRMZM5G814314, GRMZM2G423337, GRMZM2G435796, GRMZM2G408897,
GRMZM2G136486, GRMZM5G822232, GRMZM2G123843, GRMZM2G044137, GRMZM2G101559, GRMZM2G468535, GRMZM2G113726, GRMZM2G027336, GRMZM2G095211, GRMZM5G826700, GRMZM2G008528, GRMZM2G442244, GRMZM2G162336, GRMZM2G329144, GRMZM2G015100, GRMZM2G025127, GRMZM2G146234, GRMZM2G091233, GRMZM2G139035, GRMZM2G380518, GRMZM2G324375, GRMZM2G396357, GRMZM5G852097, GRMZM2G075122, GRMZM2G140909,
GRMZM5G862643, GRMZM2G472671, GRMZM2G048928, GRMZM2G125531, GRMZM2G359322, GRMZM2G155329, GRMZM2G018059, GRMZM2G160606, GRMZM2G104363, GRMZM5G816453, GRMZM2G702422, GRMZM2G039810, GRMZM2G138817, AC206030.4_FG001, GRMZM2G031338, GRMZM2G108514, GRMZM2G403789, GRMZM5G853479, GRMZM2G010251, GRMZM2G064330, GRMZM2G162052, GRMZM5G828229, GRMZM2G446047, GRMZM2G174147, GRMZM2G127297,
GRMZM2G338056, GRMZM2G011893, GRMZM2G093490, GRMZM2G143050, GRMZM2G093580, GRMZM2G091313, GRMZM2G138252, GRMZM2G018813, GRMZM2G179005, GRMZM2G030235, GRMZM2G304573, GRMZM2G025611, GRMZM2G314656, GRMZM2G177432, GRMZM2G145792, GRMZM2G470438, GRMZM2G000114, GRMZM2G110584, GRMZM2G084791, GRMZM2G363066, GRMZM2G148561, GRMZM5G802875, GRMZM2G013781, GRMZM2G098423, GRMZM2G037104,
GRMZM2G097132, GRMZM2G125669, GRMZM2G057084, GRMZM2G356338, GRMZM2G104231, GRMZM2G043579, GRMZM2G156813, GRMZM2G159975, GRMZM2G141859, GRMZM2G050821, AC198518.3_FG005, GRMZM5G800380, AC209169.3_FG007, GRMZM2G364375, GRMZM2G152056, GRMZM2G125544, GRMZM2G160614, GRMZM2G153928, GRMZM2G156506, GRMZM2G316322, GRMZM2G069606, GRMZM2G154059, GRMZM2G113696, GRMZM2G058128, GRMZM2G099049,
GRMZM2G023257, GRMZM2G342985, GRMZM2G534888, GRMZM2G055107, GRMZM2G056849, GRMZM5G816304, GRMZM5G800286, GRMZM2G149335, GRMZM2G022308, GRMZM5G883511, GRMZM2G019863, GRMZM2G427954, GRMZM2G419257, AC217896.2_FG001, GRMZM2G175089, AC197340.3_FG003, GRMZM2G337616, GRMZM2G174667, GRMZM2G101457, GRMZM2G366795, GRMZM2G370745, AC206156.3_FG009, GRMZM2G077180, GRMZM2G313327, GRMZM6G477257,
GRMZM2G337881, GRMZM2G083292, GRMZM2G000964, GRMZM2G404676, GRMZM2G441484, GRMZM2G033656, GRMZM5G878913, GRMZM2G171036, GRMZM2G023152, GRMZM2G309163, AC220972.3_FG001, GRMZM2G012176, mbd113, GRMZM2G081102, GRMZM2G701956, GRMZM2G081239, GRMZM2G108739
